A KEGG organism pathway
Organism: Planococcus kocurii (Prokaryotes > Bacteria > Bacilli > Planococcus)
The steps and any description are KEGG's general ones. This genome's genes are matched to them by orthology.

[Reaction sequence 1]
1. Chorismate <=> Isochorismate (R01717, EC 5.4.4.2). Catalysed by menaquinone-specific isochorismate synthase: AUO94_11110.
2. Isochorismate => 2-Succinyl-5-enolpyruvyl-6-hydroxy-3-cyclohexene-1-carboxylate. Isochorismate + 2-Oxoglutarate <=> 2-Succinyl-5-enolpyruvyl-6-hydroxy-3-cyclohexene-1-carboxylate + CO2 (R08165, EC 2.2.1.9). Catalysed by 2-succinyl-5-enolpyruvyl-6-hydroxy-3-cyclohexene-1-carboxylate synthase: AUO94_11105.
3. 2-Succinyl-5-enolpyruvyl-6-hydroxy-3-cyclohexene-1-carboxylate => (1R,6R)-6-Hydroxy-2-succinylcyclohexa-2,4-diene-1-carboxylate. 2-Succinyl-5-enolpyruvyl-6-hydroxy-3-cyclohexene-1-carboxylate <=> (1R,6R)-6-Hydroxy-2-succinylcyclohexa-2,4-diene-1-carboxylate + Pyruvate (R08166, EC 4.2.99.20). Catalysed by 2-succinyl-6-hydroxy-2,4-cyclohexadiene-1-carboxylate synthase: AUO94_11100.
4. (1R,6R)-6-Hydroxy-2-succinylcyclohexa-2,4-diene-1-carboxylate => 2-Succinylbenzoate. 2-Succinylbenzoate + H2O <=> (1R,6R)-6-Hydroxy-2-succinylcyclohexa-2,4-diene-1-carboxylate (R04031, EC 4.2.1.113). Catalysed by o-succinylbenzoate synthase: AUO94_11085.
5. 2-Succinylbenzoate => 2-Succinylbenzoyl-CoA. ATP + 2-Succinylbenzoate + CoA <=> AMP + Diphosphate + 2-Succinylbenzoyl-CoA (R04030, EC 6.2.1.26). Catalysed by o-succinylbenzoate---CoA ligase: AUO94_11090.
6. 2-Succinylbenzoyl-CoA <=> 1,4-Dihydroxy-2-naphthoyl-CoA. 2-Succinylbenzoyl-CoA <=> 1,4-Dihydroxy-2-naphthoyl-CoA + H2O (R07263, EC 4.1.3.36). Catalysed by naphthoate synthase: AUO94_11095.
7. 1,4-Dihydroxy-2-naphthoyl-CoA => 1,4-Dihydroxy-2-naphthoate. 1,4-Dihydroxy-2-naphthoyl-CoA + H2O <=> 1,4-Dihydroxy-2-naphthoate + CoA (R07262, EC 3.1.2.28). Catalysed by 1,4-dihydroxy-2-naphthoyl-CoA hydrolase: AUO94_15470.
8. 1,4-Dihydroxy-2-naphthoate + all-trans-Polyprenyl diphosphate => Demethylmenaquinol. all-trans-Polyprenyl diphosphate + 1,4-Dihydroxy-2-naphthoate <=> Demethylmenaquinol + Diphosphate + CO2 (R10757, EC 2.5.1.74). Catalysed by 1,4-dihydroxy-2-naphthoate polyprenyltransferase: AUO94_11115.
9. Demethylmenaquinol => Menaquinol. Demethylmenaquinol + S-Adenosyl-L-methionine <=> Menaquinol + S-Adenosyl-L-homocysteine (R09736, EC 2.1.1.163). Catalysed by demethylmenaquinone methyltransferase / 2-methoxy-6-polyprenyl-1,4-benzoquinol methylase: AUO94_06770.

[Further reactions]
2-Methoxy-6-all-trans-polyprenyl-1,4-benzoquinol => 5-Methoxy-2-methyl-3-(all-trans-polyprenyl)benzene-1,4-diol. S-Adenosyl-L-methionine + 2-Methoxy-6-all-trans-polyprenyl-1,4-benzoquinol <=> S-Adenosyl-L-homocysteine + 5-Methoxy-2-methyl-3-(all-trans-polyprenyl)benzene-1,4-diol (R09737, EC 2.1.1.201). Catalysed by demethylmenaquinone methyltransferase / 2-methoxy-6-polyprenyl-1,4-benzoquinol methylase: AUO94_06770.
2-Polyprenyl-6-methoxy-1,4-benzoquinone + S-Adenosyl-L-methionine <=> 2-Polyprenyl-3-methyl-6-methoxy-1,4-benzoquinone + S-Adenosyl-L-homocysteine (R08774). Catalysed by demethylmenaquinone methyltransferase / 2-methoxy-6-polyprenyl-1,4-benzoquinol methylase: AUO94_06770.

This pathway is Ubiquinone and other terpenoid-quinone biosynthesis - Planococcus kocurii.
KEGG pathway pku00130
Class: Metabolism > Metabolism of cofactors and vitamins

[Modules complete in this genome]
Menaquinone biosynthesis, chorismate (+ polyprenyl-PP) => menaquinol (M00116)
